S-adenosyl-L-methionine biosynthesis in Pandoraea terrae

Class: Amino-acid biosynthesis. Proteins placed by automatic annotation (unreviewed entries).

Sub-pathway: S-adenosyl-L-methionine from L-methionine
Step 1 of 1: methionine adenosyltransferase (EC 2.5.1.6). Genes: metK (PTE30175_01184, A0A5E4T836)
  L-methionine + ATP + H2O = S-adenosyl-L-methionine + phosphate + diphosphate [RHEA:21080]
